One subsystem of 9925 (GEMsforTrophicLevels), a genome-scale metabolic model of Capra hircus: 18 reactions and 21 genes.

1. M4B Phosphoethanolaminyl Transferase, Endoplasmic Reticulum
   mem2emgacpail heparan sulfate + PE-LD pool -> 1,2-diacylglycerol-LD-PE pool + Mannosyl-3-(Phosphoethanolaminyl-Mannosyl)-Glucosaminyl-Acylphosphatidylinositol (M4A))  (endoplasmic reticulum)
   Genes: PIGG and PIGF
   Evidence: PMID 15208306, 15632136

2. M4A Transamidase, Endoplasmic Reticulum, EC 1.4.3.14
   glycophosphatidylinositol-(GPI)-anchored-protein-precursor + Mannosyl-3-(Phosphoethanolaminyl-Mannosyl)-Glucosaminyl-Acylphosphatidylinositol (M4A)) -> gpi_sig + Mannosyl-3-(Phosphoethanolaminyl-Mannosyl)-Glucosaminyl-Acylphosphatidylinositol-Protein (M4A)  (endoplasmic reticulum)
   Genes: PIGK and GPAA1 and PIGS and PIGU
   Evidence: PMID 10727241, 11483512, 12802054, 15208306, 9356492, 9468317

3. Phosphatidylinositol-3,4-Bisphosphate 4-Phosphatase, EC 3.1.3.66
   H2O + phosphatidylinositol-4,5-bisphosphate <-> 1-phosphatidyl-1D-myo-inositol-5-phosphate + Pi  (nucleus)
   Evidence: PMID 11756679, 7556092, 7567999, 9295334, 9356448

4. Phosphatidylinositol-3,4,5-Trisphosphate 3-Phosphatase, EC 3.1.3.67
   1-phosphatidyl-1D-myo-inositol-5-phosphate + H2O -> PI pool + Pi  (nucleus)
   Evidence: PMID 7556092, 9367831

5. Phosphatidylinositol 3-Kinase, EC 2.7.1.137
   1-phosphatidyl-1D-myo-inositol-5-phosphate + ATP -> ADP + H+ + phosphatidylinositol-3,5-bisphosphate  (nucleus)
   Genes: (PIK3C2A and PIK3C2B) or PIK3C2G
   Evidence: PMID 10358929, 11493657, 9043658, 9211928

6. 1-Phosphatidylinositol 4-Kinase, EC 2.7.1.67
   1-phosphatidyl-1D-myo-inositol-5-phosphate + ATP -> ADP + H+ + phosphatidylinositol-4,5-bisphosphate  (Golgi apparatus)
   Genes: PI4KA or PI4KB
   Evidence: PMID 10358929, 11493657, 7961848, 9211928

7. Phosphatidylinositol 3-Kinase, EC 2.7.1.137
   1-phosphatidyl-1D-myo-inositol-5-phosphate + ATP -> ADP + H+ + phosphatidylinositol-4,5-bisphosphate  (endoplasmic reticulum)
   Genes: PI4KA or PI4KB
   Evidence: PMID 10358929, 11493657, 9043658, 9211928

8. 1-Phosphatidylinositol-4-Phosphate 5-Kinase, EC 2.7.1.68
   ATP + 1-phosphatidyl-1D-myo-inositol-3-phosphate -> ADP + H+ + phosphatidylinositol-3,5-bisphosphate  (Golgi apparatus)
   Genes: PIP5K1B or PIP5K1C or PIP5K1A
   Evidence: PMID 10231032, 10358929, 11493657, 9211928

9. 1-Phosphatidylinositol-4-Phosphate 5-Kinase, EC 2.7.1.68
   ATP + phosphatidylinositol-3,5-bisphosphate -> ADP + H+ + phosphatidylinositol-3,4,5-trisphosphate  (Golgi apparatus)
   Genes: PIP5K1B or PIP5K1C or PIP5K1A
   Evidence: PMID 10231032, 10358929, 11493657, 9211928

10. 1-Phosphatidylinositol-4-Phosphate 5-Kinase, EC 2.7.1.68
   1-phosphatidyl-1D-myo-inositol-3-phosphate + ATP -> ADP + H+ + phosphatidylinositol-3,5-bisphosphate  (nucleus)
   Evidence: PMID 10231032, 10358929, 11493657, 9211928

11. 1-Phosphatidylinositol-4-Phosphate 5-Kinase, EC 2.7.1.68
   1-phosphatidyl-1D-myo-inositol-3-phosphate + ATP -> ADP + H+ + phosphatidylinositol-3,5-bisphosphate  (endoplasmic reticulum)
   Genes: PIP4K2C or PIP4K2A or PIP4K2B
   Evidence: PMID 10231032, 10358929, 11493657, 9211928

12. 1-Phosphatidylinositol-4-Phosphate 5-Kinase, EC 2.7.1.68
   ATP + phosphatidylinositol-3,5-bisphosphate -> ADP + H+ + phosphatidylinositol-3,4,5-trisphosphate  (endoplasmic reticulum)
   Genes: PIP4K2C or PIP4K2A or PIP4K2B
   Evidence: PMID 10231032, 10358929, 11493657, 9211928

13. Phosphatidylinositol-3,4,5-Trisphosphate 3-Phosphatase, EC 3.1.3.67
   H2O + phosphatidylinositol-3,4,5-trisphosphate <-> phosphatidylinositol-3,5-bisphosphate + Pi  (endoplasmic reticulum)
   Genes: ENSCHIG00000015922
   Evidence: PMID 7556092

14. Phospholipase D, EC 3.1.4.4
   H2O + PI pool -> H+ + inositol + phosphatidate-LD-PI pool  (cytosol)
   Genes: PLD2
   Evidence: PMID 3135804

15. Phospholipase D, EC 3.1.4.4
   H2O + PI pool -> H+ + inositol + phosphatidate-LD-PI pool  (Golgi apparatus)
   Genes: PLD1
   Evidence: PMID 3135804

16. Phospholipase D, EC 3.1.4.4
   H2O + PI pool -> H+ + inositol + phosphatidate-LD-PI pool  (endoplasmic reticulum)
   Genes: PLD1
   Evidence: PMID 3135804

17. Phosphatidylinositol-3,4-Bisphosphate 4-Phosphatase, EC 3.1.3.66
   H2O + phosphatidylinositol-4,5-bisphosphate <-> Pi + 1-phosphatidyl-1D-myo-inositol-5-phosphate  (mitochondria)
   Genes: OXSM
   Evidence: PMID 11756679, 7556092, 7567999, 9295334, 9356448

18. 1-Phosphatidylinositol 4-Kinase, EC 2.7.1.67
   ATP + 1-phosphatidyl-1D-myo-inositol-5-phosphate -> ADP + H+ + phosphatidylinositol-4,5-bisphosphate  (mitochondria)
   Genes: PI4KA or PI4KB
   Evidence: PMID 10358929, 11493657, 7961848, 9211928

Genes: PIGK, GPAA1, PIGS, PIGU, PIGG, PIGF, OXSM, PIP5K1B, PIP5K1C, PIP5K1A, PIP4K2C, PIP4K2A, PIP4K2B, PI4KA, PI4KB, PIK3C2A, PIK3C2B, PIK3C2G, ENSCHIG00000015922, PLD2, PLD1

Subsystem: Phosphatidylinositol phosphate metabolism